AGORA2 Eggerthella lenta AN51LG: Vitamin B2 metabolism
Organism: Eggerthella lenta AN51LG
4 reactions and 8 genes.

1. GTP diphosphokinase, EC 2.7.6.5
   ATP + GTP -> AMP + Guanosine 3-diphosphate 5-triphosphate + H+  (cytosol)
   Genes: (Eggerthella_lenta_AN51LG.CDS.2675_CDS or Eggerthella_lenta_AN51LG.CDS.2675) or (Eggerthella_lenta_AN51LG.CDS.2800 or Eggerthella_lenta_AN51LG.CDS.2800_CDS)

2. 5-Nucleotidase (dTMP), EC 3.1.3.35, 3.1.3.5, 3.1.3.89
   H2O + NMN -> phosphate + N-Ribosylnicotinamide  (cytosol)
   Genes: Eggerthella_lenta_AN51LG.CDS.2583 or Eggerthella_lenta_AN51LG.CDS.2583_CDS

3. Riboflavin Kinase, EC 2.7.1.26
   ATP + Riboflavin -> ADP + FMN + H+  (cytosol)
   Genes: (Eggerthella_lenta_AN51LG.CDS.2481 or Eggerthella_lenta_AN51LG.CDS.2481_CDS) and (Eggerthella_lenta_AN51LG.CDS.2481_CDS or Eggerthella_lenta_AN51LG.CDS.2481)

4. FMN Adenylyltransferase, EC 2.7.7.2
   ATP + FMN + H+ -> FAD + Diphosphate  (cytosol)
   Genes: (Eggerthella_lenta_AN51LG.CDS.2481_CDS or Eggerthella_lenta_AN51LG.CDS.2481) and (Eggerthella_lenta_AN51LG.CDS.2481 or Eggerthella_lenta_AN51LG.CDS.2481_CDS)